Organism: Brassica rapa
Source: MapMan bin assignment (PLAZA 5.0)

Genes assigned to this bin (1):
- BraA01t03196Z

MapMan bin: Protein homeostasis > protein quality control > ER Quality Control (ERQC) machinery > BiP chaperone system > co-chaperone (ERdj7)
Identifier: 19.1.1.2.4
Parent bin: Protein homeostasis > protein quality control > ER Quality Control (ERQC) machinery > BiP chaperone system
